One subsystem of ecModel_batch (Yeast-Species-GEMs, ec_Zygosaccharomyces_rouxii_GEM), a genome-scale metabolic model of Zygosaccharomyces rouxii: 27 reactions and 15 genes.

1. homocitrate synthase, EC 2.3.3.14
   2-oxoglutarate + acetyl-CoA + H2O -> CoA + H+ + homocitrate  (nucleus)
   Genes: C5DTL1_ZYGRC or C5DTL1_ZYGRC

2. homocitrate synthase, EC 2.3.3.14
   2-oxoglutarate + acetyl-CoA + H2O -> CoA + H+ + homocitrate  (mitochondrion)
   Genes: C5DTL1_ZYGRC or C5DTL1_ZYGRC

3. 2-methylcitrate dehydratase (No1)
   homocitrate [mitochondrion] + 0.00011111 prot_C5DQB1 [cytoplasm] -> but-1-ene-1,2,4-tricarboxylic acid [mitochondrion] + H2O [mitochondrion]
   Genes: C5DQB1_ZYGRC

4. homoacontinate hydratase (arm)
   but-1-ene-1,2,4-tricarboxylic acid + H2O -> pmet_r_0542  (mitochondrion)
   Genes: C5DUM4_ZYGRC or C5E1M3_ZYGRC or C5DQB1_ZYGRC

5. homoacontinate hydratase (No1)
   0.00037037 prot_C5DUM4 [cytoplasm] + pmet_r_0542 [mitochondrion] -> homoisocitrate [mitochondrion]
   Genes: C5DUM4_ZYGRC

6. homoisocitrate dehydrogenase, EC 1.1.1.87
   homoisocitrate + NAD -> 2-oxoadipic acid + CO2 + H+ + NADH  (mitochondrion)
   Genes: C5DPB3_ZYGRC

7. homoacontinate hydratase (reversible) (arm)
   homoisocitrate -> pmet_r_0542_REV  (mitochondrion)
   Genes: C5DUM4_ZYGRC or C5E1M3_ZYGRC or C5DQB1_ZYGRC

8. homoacontinate hydratase (reversible) (No1)
   1.382e-10 prot_C5DUM4 [cytoplasm] + pmet_r_0542_REV [mitochondrion] -> but-1-ene-1,2,4-tricarboxylic acid [mitochondrion] + H2O [mitochondrion]
   Genes: C5DUM4_ZYGRC

9. 2-methylcitrate dehydratase (reversible) (No1)
   but-1-ene-1,2,4-tricarboxylic acid [mitochondrion] + H2O [mitochondrion] + 0.00011111 prot_C5DQB1 [cytoplasm] -> homocitrate [mitochondrion]
   Genes: C5DQB1_ZYGRC

10. homoacontinate hydratase (reversible) (No2)
   1.382e-10 prot_C5E1M3 [cytoplasm] + pmet_r_0542_REV [mitochondrion] -> but-1-ene-1,2,4-tricarboxylic acid [mitochondrion] + H2O [mitochondrion]
   Genes: C5E1M3_ZYGRC

11. homoacontinate hydratase (reversible) (No3)
   0.00011111 prot_C5DQB1 [cytoplasm] + pmet_r_0542_REV [mitochondrion] -> but-1-ene-1,2,4-tricarboxylic acid [mitochondrion] + H2O [mitochondrion]
   Genes: C5DQB1_ZYGRC

12. homoacontinate hydratase (No2)
   0.00037037 prot_C5E1M3 [cytoplasm] + pmet_r_0542 [mitochondrion] -> homoisocitrate [mitochondrion]
   Genes: C5E1M3_ZYGRC

13. homoacontinate hydratase (No3)
   0.00011111 prot_C5DQB1 [cytoplasm] + pmet_r_0542 [mitochondrion] -> homoisocitrate [mitochondrion]
   Genes: C5DQB1_ZYGRC

14. aspartate kinase (No1)
   ATP + L-aspartate + 1.2237e-06 prot_C5DWQ0 -> 4-phospho-L-aspartate + ADP  (cytoplasm)
   Genes: C5DWQ0_ZYGRC

15. aspartate-semialdehyde dehydrogenase, EC 1.2.1.11
   4-phospho-L-aspartate + H+ + NADPH -> L-aspartate 4-semialdehyde + NADP(+) + phosphate  (cytoplasm)
   Genes: C5DYK4_ZYGRC

16. homoserine dehydrogenase (NADH), EC 1.1.1.3
   H+ + L-aspartate 4-semialdehyde + NADH -> L-homoserine + NAD  (cytoplasm)
   Genes: C5DRI8_ZYGRC

17. homoserine dehydrogenase (NADP), EC 1.1.1.3
   H+ + L-aspartate 4-semialdehyde + NADPH -> L-homoserine + NADP(+)  (cytoplasm)
   Genes: C5DRI8_ZYGRC

18. 2-aminoadipate transaminase, EC 2.6.1.39, 2.6.1.57, 2.6.1.7
   2-oxoadipic acid + L-glutamate -> 2-oxoglutarate + L-2-aminoadipate  (cytoplasm)
   Genes: ZYRO0B11088g or C5DT73_ZYGRC or C5E1F8_ZYGRC

19. phenylalanine transaminase, EC 2.6.1.39, 2.6.1.57
   2-oxoglutarate + L-phenylalanine -> keto-phenylpyruvate + L-glutamate  (cytoplasm)
   Genes: C5DT73_ZYGRC

20. phenylalanine transaminase (reversible), EC 2.6.1.39, 2.6.1.57
   keto-phenylpyruvate + L-glutamate -> 2-oxoglutarate + L-phenylalanine  (cytoplasm)
   Genes: C5DT73_ZYGRC

21. tryptophan transaminase, EC 2.6.1.39, 2.6.1.57
   2-oxoglutarate + L-tryptophan -> indole-3-pyruvate + L-glutamate  (cytoplasm)
   Genes: C5DT73_ZYGRC

22. saccharopine dehydrogenase (NADP, L-glutamate forming), EC 1.5.1.10
   H+ + L-allysine + L-glutamate + NADPH -> H2O + L-saccharopine + NADP(+)  (cytoplasm)
   Genes: C5DWU2_ZYGRC

23. saccharopine dehydrogenase (NAD, L-lysine forming) (No1)
   H2O + L-saccharopine + NAD + 1.4775e-05 prot_C5DUQ8 -> 2-oxoglutarate + H+ + L-lysine + NADH  (cytoplasm)
   Genes: C5DUQ8_ZYGRC

24. 2-aminoadipate transaminase (reversible), EC 2.6.1.39, 2.6.1.57, 2.6.1.7
   2-oxoglutarate + L-2-aminoadipate -> 2-oxoadipic acid + L-glutamate  (cytoplasm)
   Genes: ZYRO0B11088g or C5DT73_ZYGRC or C5E1F8_ZYGRC

25. tyrosine transaminase, EC 2.6.1.39, 2.6.1.57
   3-(4-hydroxyphenyl)pyruvate + L-glutamate -> 2-oxoglutarate + L-tyrosine  (cytoplasm)
   Genes: C5DT73_ZYGRC

26. tyrosine transaminase (reversible), EC 2.6.1.39, 2.6.1.57
   2-oxoglutarate + L-tyrosine -> 3-(4-hydroxyphenyl)pyruvate + L-glutamate  (cytoplasm)
   Genes: C5DT73_ZYGRC

27. L-aminoadipate-semialdehyde dehydrogenase (NADPH), EC 1.2.1.31, 1.2.1.95, 2.7.8.7
   ATP + H+ + L-2-aminoadipate + NADPH -> AMP + diphosphate + L-allysine + NADP(+)  (cytoplasm)
   Genes: C5DUG5_ZYGRC and C5DPD8_ZYGRC

Genes: ZYRO0B11088g, C5DT73_ZYGRC, C5E1F8_ZYGRC, C5DYK4_ZYGRC, C5DTL1_ZYGRC, C5DPB3_ZYGRC, C5DRI8_ZYGRC, C5DUG5_ZYGRC, C5DPD8_ZYGRC, C5DWU2_ZYGRC, C5DQB1_ZYGRC, C5DWQ0_ZYGRC, C5DUM4_ZYGRC, C5E1M3_ZYGRC, C5DUQ8_ZYGRC

Subsystem: Lysine biosynthesis